MapMan bin: Coenzyme metabolism > iron-sulfur cluster assembly machinery > plastidial SUF system > transfer phase > scaffold protein (NFU1/2/3)
Species: Selaginella moellendorffii
Database: MapMan bin assignment (PLAZA 5.0)
Identifier: 7.11.1.2.2
Parent bin: Coenzyme metabolism > iron-sulfur cluster assembly machinery > plastidial SUF system > transfer phase

Genes assigned to this bin (4):
- SMO024G0001
- SMO118G0472
- SMO144G0019
- SMO347G0287
